Carbohydrate-active enzymes of one genome, by CAZy family (locus or protein name [GenBank protein]).
Glycoside Hydrolases (GH) in 73 proteins; GlycosylTransferases (GT) in 26 proteins; Polysaccharide Lyases (PL) in 1 proteins; Carbohydrate Esterases (CE) in 4 proteins; Auxiliary Activitys (AA) in 1 proteins; Carbohydrate-Binding Modules (CBM) in 8 proteins

GH1 (13): B4W81_13525 [AQY32944.1]; B4W81_02660 [AQY30977.1]; B4W81_05290 [AQY31457.1]; B4W81_02415 [AQY30931.1]; B4W81_16040 [AQY33464.1]; B4W81_01180 [AQY30707.1]; B4W81_01235 (fragment) [AQY33261.1]; B4W81_15530 [AQY33381.1]; B4W81_07980 [AQY31924.1]; B4W81_01365 [AQY30738.1]; B4W81_04355 [AQY31297.1]; B4W81_02430 [AQY30934.1]; B4W81_09515 [AQY32204.1]
GH2 (4): B4W81_07190 [AQY31773.1]; B4W81_15745 [AQY33417.1]; B4W81_10820 [AQY32442.1]; B4W81_07120 (fragment) [AQY31764.1]
GH3 (1): B4W81_07185 [AQY31772.1]
GH4 (3): B4W81_16265 [AQY33500.1]; B4W81_09510 [AQY32203.1]; B4W81_13690 [AQY32975.1]
GH13 (7): B4W81_02015 [AQY30855.1]; B4W81_04815 [AQY31370.1]; B4W81_02435 [AQY30935.1]; B4W81_16300 [AQY33507.1]; B4W81_11750 [AQY32614.1]; B4W81_16295 (fragment) [AQY33506.1]; B4W81_16290 (fragment) [AQY33505.1]
GH20 (1): B4W81_15740 [AQY33416.1]
GH23 (4): B4W81_13420 (fragment) [AQY32923.1]; B4W81_04255 [AQY31277.1]; B4W81_05110 [AQY31423.1]; B4W81_14505 [AQY33108.1]
GH28 (2): B4W81_06250 [AQY31609.1]; B4W81_06285 [AQY31615.1]
GH32 (4): B4W81_16425 [AQY33526.1]; B4W81_15815 [AQY33430.1]; B4W81_14455 [AQY33100.1]; B4W81_14410 [AQY33091.1]
GH36 (2): B4W81_16285 [AQY33504.1]; B4W81_10815 [AQY32441.1]
GH38 (2): B4W81_06150 [AQY31589.1]; B4W81_05240 [AQY31448.1]
GH43 (1): B4W81_07680 [AQY31867.1]
GH43+CBM91 (1): B4W81_06270 [AQY31612.1]
GH51 (2): B4W81_07650 [AQY31861.1]; B4W81_07675 [AQY31866.1]
GH53+CBM61 (1): B4W81_04340 [AQY31294.1]
GH65 (2): B4W81_02215 [AQY30894.1]; B4W81_04850 [AQY31377.1]
GH73 (5): B4W81_06970 [AQY31739.1]; B4W81_02055 [AQY30863.1]; B4W81_05075 [AQY31418.1]; B4W81_12850 [AQY32816.1]; B4W81_05370 [AQY31471.1]
GH73+CBM50 (1): B4W81_12220 [AQY32701.1]
GH73+CBM50+CBM50+CBM50+CBM50+CBM50+CBM50 (1): B4W81_05985 [AQY31560.1]
GH78 (1): B4W81_11865 [AQY32636.1]
GH84 (1): B4W81_15750 [AQY33418.1]
GH85 (1): B4W81_03355 (fragment) [AQY31104.1]
GH88 (2): B4W81_08645 [AQY32044.1]; B4W81_08655 [AQY32046.1]
GH92 (1): B4W81_06135 [AQY31586.1]
GH105 (2): B4W81_06245 [AQY31608.1]; B4W81_03290 [AQY31091.1]
GH125 (1): B4W81_06145 [AQY31588.1]
GH154 (1): B4W81_08650 [AQY32045.1]
GH170 (2): B4W81_01065 [AQY30687.1]; B4W81_12315 [AQY32719.1]
GH172 (2): B4W81_02810 [AQY31006.1]; B4W81_00810 [AQY30639.1]
GHnc (1): B4W81_14700 [AQY33141.1]
GT1 (1): B4W81_13665 [AQY32970.1]
GT2 (7): B4W81_15080 [AQY33214.1]; B4W81_09670 [AQY32235.1]; B4W81_15145 [AQY33227.1]; B4W81_03095 [AQY31054.1]; B4W81_15155 [AQY33229.1]; B4W81_02315 [AQY30913.1]; B4W81_01510 [AQY30767.1]
GT2+GT2 (1): B4W81_15095 [AQY33217.1]
GT4 (5): B4W81_09655 [AQY32232.1]; B4W81_15075 [AQY33213.1]; B4W81_09660 [AQY32233.1]; B4W81_14040 [AQY33026.1]; B4W81_14045 [AQY33027.1]
GT8 (2): B4W81_11360 [AQY32541.1]; B4W81_11355 [AQY32540.1]
GT14 (1): B4W81_15070 [AQY33212.1]
GT28 (1): B4W81_00320 [AQY30551.1]
GT51 (3): B4W81_12165 [AQY32691.1]; B4W81_06165 [AQY31592.1]; B4W81_09450 [AQY32192.1]
GT119 (3): B4W81_12640 [AQY32778.1]; B4W81_11500 [AQY32567.1]; B4W81_01475 [AQY30760.1]
GTnc (2): B4W81_09665 [AQY32234.1]; B4W81_15150 [AQY33228.1]
PL9 (1): B4W81_01595 [AQY30782.1]
CE4 (1): B4W81_09100 [AQY32128.1]
CE8 (1): B4W81_06260 [AQY31610.1]
CE9 (1): B4W81_12925 [AQY32830.1]
CE12 (1): B4W81_06185 [AQY31596.1]
AA10 (1): B4W81_14140 [AQY33041.1]
CBM34+GH13 (1): B4W81_11595 [AQY32584.1]
CBM50 (3): B4W81_12965 [AQY32837.1]; B4W81_12500 [AQY32754.1]; B4W81_01745 [AQY30807.1]

The entry described above is Enterococcus faecium isolate 2014-VREF-268.